Viral life cycle - HIV-1 - Vespa crabro (European hornet)
KEGG pathway vcrb03250
Organism: Vespa crabro (European hornet) (Eukaryotes > Animals > Insects > Hymenoptera)
The steps and any description are KEGG's general ones. This genome's genes are matched to them by orthology.
Class: Genetic Information Processing > Information processing in viruses

Interactions and regulation (reference wiring, genes placed by orthology):
- Hrs binds TSG101.
- Tnpo-SR binds Cpsf6.
- Cpsf6 binds Tnpo-SR.
- Ran binds emb.
- Cdk9/124424266 [CDK9] phosphorylates Nelf-A group (Nelf-A, NELF-B, TH1, Nelf-E) and spt4/Spt5/124430605 [SUPT5H].

Genes:
- BicD (124431209): protein bicaudal [K18739]
- isoform: X1 [K18739]
- Jasper (124425649): hepatoma-derived growth factor-related protein 2 [K25057]
- 124423870: peptidyl-prolyl cis-trans isomerase NIMA-interacting 1-like isoform X1 [K09578; EC 5.2.1.8]
- Snr1 (124431329): SWI/SNF-related matrix-associated actin-dependent regulator of chromatin subfamily [K11648]
- Cpsf6 (124431289): cleavage and polyadenylation specificity factor subunit 6 isoform X1 [K14398]
- Tnpo-SR (124429770): transportin-3 [K15436]
- 124431523: ranBP2-like and GRIP domain-containing protein 3 [K12172; EC 2.3.2.-]
- 124430998: nuclear pore complex protein Nup153 [K14296]
- 124432514: histone acetyltransferase p300 isoform X1 [K04498; EC 2.3.1.48]
- KAT2A (124429521): histone acetyltransferase KAT2A [K06062; EC 2.3.1.48]
- 124424266: cyclin-dependent kinase 9-like isoform X1 [K02211; EC 2.7.11.22, 2.7.11.23]
- Cdk9 (124424321): cyclin-dependent kinase 9-like isoform X1 [K02211; EC 2.7.11.22, 2.7.11.23]
- 124422335: cyclin-T isoform X1 [K15188]
- Su(Tpl) (124433007): RNA polymerase II elongation factor Ell-like isoform X1 [K15183]
- ear (124430270): protein AF-9 [K15187]
- Nelf-A (124425661): negative elongation factor A-like isoform X1 [K15179]
- NELF-B (124432649): negative elongation factor [K15180]
- TH1 (124424280): negative elongation factor [K15181]
- Nelf-E (124423158): negative elongation factor E [K15182]
- spt4 (124427250): transcription elongation factor SPT4 [K15171]
- Spt5 (124428633): transcription elongation factor SPT5-like [K15172]
- 124430605: transcription elongation factor SPT5-like [K15172]
- emb (124423822): exportin-1 [K14290]
- Ran (124423516): GTP-binding nuclear protein Ran [K07936]
- 124425912: furin-like protease 1 isoform X1 [K01349; EC 3.4.21.75]
- Hrs (124426248): hepatocyte growth factor-regulated tyrosine kinase substrate isoform X1 [K12182]
- TSG101 (124421728): tumor susceptibility gene 101 protein [K12183]
- Vps20 (124421864): charged multivesicular body protein 6 isoform X1 [K12195]
- shrb (124432975): charged multivesicular body protein 4b [K12194]
- ALiX (124428698): programmed cell death 6-interacting protein [K12200]
- Vps4 (124426605): vacuolar protein sorting-associated protein 4 [K12196]
